Organism: Solanum tuberosum
Source: MapMan bin assignment (PLAZA 5.0)

Subgroup 1 (10):
LOC102591977, PGSC0003DMG402028907, PGSC0003DMG400005573, PGSC0003DMG400022159, LOC102603244, LOC102578539, LOC102600008, LOC102601892, LOC102604977, PGSC0003DMG401028907

Subgroup 2 (5):
- LOC102592515 (uncharacterized protein Os08g0359500-like)
- LOC102600626 (uncharacterized protein At3g03773)
- LOC102603559 (uncharacterized protein OsI_027940-like)
- PGSC0003DMG400046391
- PGSC0003DMG400011398

Subgroup 3 (2):
LOC102579484, LOC102599444

MapMan bin: Protein homeostasis > protein quality control > Hsp90 chaperone system
Identifier: 19.1.6
Parent bin: Protein homeostasis > protein quality control
Child terms with annotated genes: Protein homeostasis > protein quality control > Hsp90 chaperone system > chaperone (Hsp90) (10); Protein homeostasis > protein quality control > Hsp90 chaperone system > Hsp90-co-chaperone (P23) (5); Protein homeostasis > protein quality control > Hsp90 chaperone system > Hsp90-co-chaperone (SGT1) (2)
